One subsystem of EMBL GEMs Lacimicrobium alkaliphilum YelD216, a genome-scale metabolic model of Lacimicrobium alkaliphilum YelD216: 5 reactions and 2 genes.
The model file names no subsystems; reactions are grouped by the subsystem or pathway that their identifiers have in BiGG, VMH, KEGG or MetaCyc, so a group may be only a fragment of its pathway.

1. Benzoylsuccinyl-CoA thiolase
   Coenzyme A + 4 H+ + O-Succinylbenzoyl-CoA <=> Succinyl-CoA + Benzoyl-CoA  (cytosol)

2. Succinyl:benzoate CoA transferase
   4 H+ + Succinyl-CoA + Benzoate <=> Succinate + Benzoyl-CoA  (cytosol)
   Genes: WP_062480524.1

3. Succinyl:4-hydroxybenzoate CoA transferase
   4-Hydroxybenzoate + Succinyl-CoA <=> Succinate + 4 hydroxybenoyl CoA  (cytosol)
   Genes: WP_062480524.1

4. Benzaldehyde dehydrogenase, EC 1.2.1.29
   H2O + Nicotinamide adenine dinucleotide + Benzaldehyde => 2 H+ + Nicotinamide adenine dinucleotide - reduced + Benzoate  (cytosol)
   Genes: WP_062483848.1

5. VNDH 2, EC 1.2.1.64
   H2O + Nicotinamide adenine dinucleotide + 4-Hydroxybenzaldehyde => 4-Hydroxybenzoate + 2 H+ + Nicotinamide adenine dinucleotide - reduced  (cytosol)
   Genes: WP_062483848.1

Subsystem: Aromatic Compound degradation